One subsystem of EMBL GEMs Pseudopedobacter saltans DSM 12145, a genome-scale metabolic model of Pseudopedobacter saltans DSM 12145: 8 reactions and 7 genes.
The model file names no subsystems; reactions are grouped by the subsystem or pathway that their identifiers have in BiGG, VMH, KEGG or MetaCyc, so a group may be only a fragment of its pathway.

reaction | equation | compartment | EC | gene rule | PMID
Futalosine synthase | Chorismate + H+ + IMP + Phosphoenolpyruvate -> CO2 + 2 Phosphate + Pyruvate + Futalosine | cytosol | - | WP_013632219.1 | -
Futalosine hydrolase | H2O + Futalosine -> Hypoxanthine + De-hypoxanthine futalosine | cytosol | 3.2.2.26 | WP_013633910.1 | -
Dehypoxanthinylfutalosine cyclase | 2 S-Adenosyl-L-methionine + 2 Flavodoxin reduced + De-hypoxanthine futalosine -> 2 5'-Deoxyadenosine + 2 Flavodoxin semi oxidized + 2 L-Methionine + Cyclic de-hypoxanthine futalosine | cytosol | - | WP_013632060.1 or WP_013632221.1 | -
1,4-dihydroxy-6-naphthoate synthase | Cyclic de-hypoxanthine futalosine -> 1,4-Dihydroxy-2-naphthoate + D-Glyceraldehyde | cytosol | - | WP_013633911.1 | -
Hydroxymethylpyrimidine kinase (CTP) | 4-Amino-5-hydroxymethyl-2-methylpyrimidine + CTP -> 4-Amino-2-methyl-5-phosphomethylpyrimidine + CDP + H+ | cytosol | - | WP_052305773.1 | -
Hydroxymethylpyrimidine kinase (UTP) | 4-Amino-5-hydroxymethyl-2-methylpyrimidine + UTP -> 4-Amino-2-methyl-5-phosphomethylpyrimidine + H+ + UDP | cytosol | - | WP_052305773.1 | -
Hydroxymethylpyrimidine kinase (GTP) | 4-Amino-5-hydroxymethyl-2-methylpyrimidine + GTP -> 4-Amino-2-methyl-5-phosphomethylpyrimidine + GDP + H+ | cytosol | - | WP_052305773.1 | -
Phosphopantothenate-cysteine ligase | D-4'-Phosphopantothenate + CTP + L-Cysteine -> N-((R)-4-Phosphopantothenoyl)-L-cysteine + CDP + H+ + Phosphate | cytosol | 6.3.2.5 | WP_013631432.1 | -

Genes: WP_013633911.1, WP_013632060.1, WP_013632221.1, WP_013633910.1, WP_013632219.1, WP_052305773.1, WP_013631432.1

Subsystem: Vitamins and Cofactor Biosynthesis